Aminosugar metabolism in Anaerostipes hadrus ERR1022473
Subsystem of AGORA2 Anaerostipes hadrus ERR1022473, a genome-scale metabolic model of Anaerostipes hadrus ERR1022473, version 2.01. It holds 11 reactions and 14 genes.

- N,N-diacetylchitobiose + H2O ⇌ 2 N-acetyl-D-glucosamine in the cytosol. Hexosaminidase (EC 3.2.1.52), encoded by ERR1022473.contigs.RAST.CDS.2180.
- N-acetyl-D-mannosamine 6-phosphate(2-) ⇌ N-acetyl-D-glucosamine 6-phosphate(2-) in the cytosol. N-acetylmannosamine 6-phosphate epimerase (EC 5.1.3.9), encoded by ERR1022473.contigs.RAST.CDS.859.
- N-acetyl-D-glucosamine 6-phosphate(2-) + H2O → Acetate + D-Glucosamine 6-phosphate in the cytosol. N-Acetylglucosamine-6-Phosphate Deacetylase (EC 3.5.1.25), encoded by ERR1022473.contigs.RAST.CDS.2489.
- D-Glucosamine 6-phosphate + H2O → D-Fructose 6-phosphate + Ammonium in the cytosol. Glucosamine-6-Phosphate Deaminase (EC 3.5.99.6), encoded by ERR1022473.contigs.RAST.CDS.861.
- D-Fructose 6-phosphate + L-glutamine → D-Glucosamine 6-phosphate + L-glutamate in the cytosol. Glutamine-Fructose-6-Phosphate Transaminase (EC 2.6.1.16), encoded by ERR1022473.contigs.RAST.CDS.3060.
- N-Acetyl-D-glucosamine 1-phosphate + H+ + UTP → Diphosphate + UDP-N-acetyl-alpha-D-glucosamine(2-) in the cytosol. UDP-N-Acetylglucosamine Diphosphorylase (EC 2.7.7.23), encoded by ERR1022473.contigs.RAST.CDS.2278 and unknown gene.
- UDP-N-acetyl-alpha-D-glucosamine(2-) ⇌ UDP-N-acetyl-D-mannosamine in the cytosol. UDP-N-acetylglucosamine 2-epimerase (EC 5.1.3.14), no gene assigned.
- UDP-N-acetyl-D-mannosamine + Undecaprenyl diphospho N-acetyl-glucosamine ⇌ N-Acetyl-beta-D-mannosaminyl-1,4-N-acetyl-D- glucosaminyldiphosphoundecaprenol + H+ + UDP in the cytosol. beta-1,4-N-acetylmannosaminyltransferase (EC 2.4.1.187), no gene assigned.
- UDP-N-acetyl-alpha-D-glucosamine(2-) ⇌ UDP-N-acetyl-D-galactosamine(2-) in the cytosol. UDP-N-Acetylglucosamine 4-Epimerase (EC 5.1.3.7), encoded by ERR1022473.contigs.RAST.CDS.2582 or ERR1022473.contigs.RAST.CDS.899 or ERR1022473.contigs.RAST.CDS.2581 or ERR1022473.contigs.RAST.CDS.661.
- Phosphoenolpyruvate + UDP-N-acetyl-alpha-D-glucosamine(2-) ⇌ phosphate + UDP-N-acetyl-3-O-(1-carboxyvinyl)-D-glucosamine in the cytosol. UDP-N-acetylglucosamine 1-carboxyvinyltransferase (EC 2.5.1.7), encoded by ERR1022473.contigs.RAST.CDS.2093.
- UDP-D-galactose(2-) → UDP-D-galacto-1,4-furanose in the cytosol. UDPgalactopyranose mutase (EC 5.4.99.9), encoded by ERR1022473.contigs.RAST.CDS.663 or ERR1022473.contigs.RAST.CDS.2741 or ERR1022473.contigs.RAST.CDS.954.